One subsystem of AGORA2 Corynebacterium matruchotii ATCC 33806, a genome-scale metabolic model of Corynebacterium matruchotii ATCC 33806, version 2.01: 27 reactions and 14 genes.

- (R)-2,3-Dihydroxy-3-methylpentanoate + NADP+ ⇌ (R)-3-Hydroxy-3-methyl-2-oxopentanoate + H+ + NADPH in the cytosol. (R)-2,3-Dihydroxy-3-methylpentanoate:NADP+ oxidoreductase (EC 1.1.1.86), encoded by CORMATOL_RS11325.
- (S)-2-Aceto-2-hydroxybutanoate ⇌ (R)-3-Hydroxy-3-methyl-2-oxopentanoate in the cytosol. (S)-2-Aceto-2-hydroxybutanoate isomerase (EC 1.1.1.86, 5.4.99.3), encoded by CORMATOL_RS11325.
- (S)-3-Hydroxyisobutyryl-CoA + H2O → 3-hydroxy-2-methylpropanoate + CoA + H+ in the cytosol. 3-hydroxyisobutyryl-CoA hydrolase (EC 3.1.2.4), encoded by CORMATOL_RS12750.
- 2 isobutyryl-CoA(4-) + O2 → 2 2-Methylprop-2-enoyl-CoA + 2 H2O in the cytosol. acyl-CoA dehydrogenase (Isobutiryl-CoA) (EC 1.3.8.1), encoded by CORMATOL_RS01850.
- (R)-2,3-Dihydroxy-3-methylbutanoate → 3-methyl-2-oxobutanoate + H2O in the cytosol. dihydroxy-acid dehydratase (2,3-dihydroxy-3-methylbutanoate) (EC 4.2.1.9), encoded by CORMATOL_RS11350.
- 3-Carboxy-3-hydroxy-4-methylpentanoate + CoA + H+ ⇌ 3-methyl-2-oxobutanoate + Acetyl-CoA + H2O in the cytosol. 3-methyl-2-oxobutanoate synthase (EC 2.3.3.13, 4.1.3.12), encoded by CORMATOL_RS00740.
- 2-Oxoglutarate + L-valine ⇌ 3-methyl-2-oxobutanoate + L-glutamate in the cytosol. Valine Transaminase (EC 2.6.1.42, 2.6.1.6), encoded by CORMATOL_RS07855.
- Pyruvate + L-valine ⇌ 3-methyl-2-oxobutanoate + L-alanine in the cytosol. Valine-pyruvate aminotransferase, reversible (EC 2.6.1.66), encoded by CORMATOL_RS09180.
- 2-Oxoglutarate + L-isoleucine ⇌ 3-methyl-2-oxopentanoate + L-glutamate in the cytosol. Isoleucine Transaminase (EC 2.6.1.42), encoded by CORMATOL_RS07855.
- 3-methyl-2-oxopentanoate + CoA + NAD+ → 2-methylbutanoyl-CoA(4-) + CO2 + NADH in the cytosol. 2-oxoisovalerate dehydrogenase (acylating; 3-methyl-2-oxopentanoate) (EC 1.2.1.25), no gene assigned.
- 2-methylbutanoyl-CoA(4-) + dihydrolipoamide ⇌ S-(2-Methylbutanoyl)-dihydrolipoamide + CoA in the cytosol. (S)-2-methylbutanoyl-CoA:enzyme N6-(dihydrolipoyl)lysine S-(2-methylbutanoyl)transferase (EC 2.3.1.168), encoded by CORMATOL_RS07835.
- dihydrolipoamide + Isovaleryl-CoA ⇌ S-(2-Methylbutanoyl)-dihydrolipoamide + CoA in the cytosol. 3-methylbutanoyl-CoA:enzyme N6-(dihydrolipoyl)lysine (EC 2.3.1.168), encoded by CORMATOL_RS07835.
- 2 2-methylbutanoyl-CoA(4-) + O2 → 2 2-methylcrotonoyl-CoA(4-) + 2 H2O in the cytosol. (S)-2-methylbutanoyl-CoA:oxygen 2,3-oxidoreductase (EC 1.3.8.1), encoded by CORMATOL_RS01850.
- 2-Oxoglutarate + L-leucine ⇌ 4-methyl-2-oxopentanoate + L-glutamate in the cytosol. Leucine Transaminase (EC 2.6.1.42, 2.6.1.6, 2.6.1.67), encoded by CORMATOL_RS07855.
- 4-methyl-2-oxopentanoate + CoA + NAD+ ⇌ CO2 + Isovaleryl-CoA + NADH in the cytosol. 2-oxoisovalerate dehydrogenase (acylating; 4-methyl-2-oxopentaoate) (EC 1.2.1.25), no gene assigned.
- (R)-2,3-Dihydroxy-3-methylpentanoate → 3-methyl-2-oxopentanoate + H2O in the cytosol. Dihydroxy-acid dehydratase (2,3-dihydroxy-3-methylpentanoate) (EC 4.2.1.9), encoded by CORMATOL_RS11350.
- dihydrolipoamide + isobutyryl-CoA(4-) ⇌ S-(2-Methylpropanoyl)-dihydrolipoamide + CoA in the cytosol. 2-methylpropanoyl-coa[c]:enzyme N6-(dihydrolipoyl)lysine (EC 2.3.1.168), encoded by CORMATOL_RS07835.
- 3-Carboxy-2-hydroxy-4-methylpentanoate + NAD+ ⇌ 3-Carboxy-4-methyl-2-oxopentanoate + H+ + NADH in the cytosol. 3-isopropylmalate dehydrogenase (EC 1.1.1.85), encoded by CORMATOL_RS11275.
- 3-Carboxy-2-hydroxy-4-methylpentanoate ⇌ 2-Isopropylmaleate + H2O in the cytosol. 3-isopropylmalate dehydratase (EC 4.2.1.33), encoded by CORMATOL_RS11190 or CORMATOL_RS11195 or (CORMATOL_RS11195 and CORMATOL_RS11190).
- 2-Isopropylmaleate + H2O ⇌ 3-Carboxy-3-hydroxy-4-methylpentanoate in the cytosol. 2-isopropylmalate hydratase (EC 4.2.1.33), encoded by CORMATOL_RS11190 or CORMATOL_RS11195 or (CORMATOL_RS11195 and CORMATOL_RS11190).
- (R)-2,3-Dihydroxy-3-methylbutanoate + NADP+ ⇌ (S)-2-Acetolactate + H+ + NADPH in the cytosol. ketol-acid reductoisomerase (2,3-dihydroxy-3-methylbutanoate) (EC 1.1.1.86), encoded by CORMATOL_RS11325.
- (S)-2-Acetolactate + Thiamine diphosphate ⇌ Hydroxy ethyl Thiamin diphosphate + Pyruvate in the cytosol. 2-Acetolactate pyruvate-lyase (carboxylating) (EC 2.2.1.6), encoded by CORMATOL_RS11330 and CORMATOL_RS11335.
- 2-Oxobutanoate + Hydroxy ethyl Thiamin diphosphate ⇌ (S)-2-Aceto-2-hydroxybutanoate + Thiamine diphosphate in the cytosol. (S)-2-Aceto-2-hydroxybutanoate pyruvate-lyase (carboxylating) (EC 2.2.1.6), encoded by CORMATOL_RS11330 and CORMATOL_RS11335.
- H+ + Pyruvate + Thiamine diphosphate → CO2 + Hydroxy ethyl Thiamin diphosphate in the cytosol. pyruvatethiamin diphosphate acetaldehydetransferase (EC 2.2.1.6), encoded by (CORMATOL_RS11330 and CORMATOL_RS11335) or CORMATOL_RS07610.
- S-Acetyldihydrolipoamide + Thiamine diphosphate → Hydroxy ethyl Thiamin diphosphate + lipoamide in the cytosol. Lipoamide synthase (EC 1.2.4.1), encoded by CORMATOL_RS07610.
- (S)-2-Acetolactate ⇌ 2-Oxo-3-hydroxyisovalerate in the cytosol. (S)-2-Acetolactate isomerase (EC 5.4.99.3, 1.1.1.86), encoded by CORMATOL_RS11325.
- (R)-2,3-Dihydroxy-3-methylbutanoate + NADP+ ⇌ 2-Oxo-3-hydroxyisovalerate + H+ + NADPH in the cytosol. ketol-acid reductoisomerase (2,3-dihydroxy-3-methylbutanoate) (EC 1.1.1.86), encoded by CORMATOL_RS11325.

Subsystem: Valine, leucine, and isoleucine metabolism